Organism: Butyrivibrio proteoclasticus B316, genome GCF_000145035.1 (Clostridia); 2 of 24 orthologous groups of one pathway present.

- BtuR, ATP:corrinoid adenosyltransferase (COG2109; EC 2.5.1.17): BPR_RS12140 (WP_013281787.1, 177 aa)
- CbiD, Cobalt-precorrin-5B methyltransferase (COG1903; EC 2.1.1.195): BPR_RS06395 (WP_013280647.1, 401 aa)
Not found in this genome: CysG (COG0007), CobF (COG2243), CobJ (COG1010), CobM (COG2875), CobK (COG2099), CobL (COG2241), CobL (COG2242), CobH (COG2082), CobB (COG1797), CobN (COG1429), CobT2 (COG4547), PduO (COG2096), CobQ (COG1492), CbiB (COG1270), CobY (COG2266), CobU (COG2087), CobS (COG0368), CbiK (COG4822), SirB (COG2138), CbiG (COG2073), CobT (COG2038), CbiZ (COG1865)

Pathway or system: Cobalamine/B12 biosynthesis.
